Organism: Mus musculus (translated from human by orthology)
Evidence: text mining, prediction, high-throughput screens or automatic expansion of pathway diagrams; not curated as such by hand

Text-mined or predicted regulation:
Gata2 (Endothelial transcription factor GATA-2) regulates transcription of [this gene product] [PAZAR, DoRothEA confidence D; PMID 21808000]
Mitf (Microphthalmia-associated transcription factor) regulates transcription of [this gene product] [PAZAR, DoRothEA confidence D; PMID 21258399]
Transcription factors without a cited paper, each regulates transcription of [this gene product]: Bcl11a, Ep300, Max, Nanog, Pou5f1 [ENCODE-distal]; Cebpa, Ctcf, Egr1, Esr1, Fos, Hnf4a, Stat1, Tfap2c [PAZAR, DoRothEA confidence D]; Ebf1, Fli1, Rbpj, Sox10, Znf263 [ReMap, DoRothEA confidence D]; Prdm14 [PAZAR, ReMap, DoRothEA confidence B]; Spi1 [ARACNe-GTEx, PAZAR, DoRothEA confidence D]

Target: Padi2
Identifier: Q08642
Protein name: Protein-arginine deiminase type-2